MapMan bin: Protein modification > phosphorylation > CMGC protein kinase superfamily > protein kinase (GSK)
Species: Physcomitrium patens
Database: MapMan bin assignment (MapMan store resource 542)
Identifier: 18.4.3.4
Parent bin: Protein modification > phosphorylation > CMGC protein kinase superfamily

Genes assigned to this bin (7):
pp3c12_11200v3.1, pp3c13_8870v3.1, pp3c26_3170v3.1, pp3c26_3360v3.1, pp3c3_11010v3.1, pp3c4_23360v3.1, pp3c4_23480v3.1
